Glycosylphosphatidylinositol-anchor biosynthesis in Nonomuraea endophytica

Class: Glycolipid biosynthesis. Proteins placed by automatic annotation (unreviewed entries).

Other members. Genes: HNR40_001475 (A0A7W8EDY7)
